# RNA processing > RNA surveillance > mRNA deadenylation-dependent decay > mRNA deadenylation > poly(A)-specific ribonuclease (PARN)

Organism: Setaria italica
Source: MapMan bin assignment (PLAZA 5.0)

Genes assigned to this bin (1):
- Seita.7G129800

Identifier: 16.4.2.1.1
Parent bin: RNA processing > RNA surveillance > mRNA deadenylation-dependent decay > mRNA deadenylation
